Organism: Mus musculus (translated from human by orthology)

Regulation collected from pathway and interaction resources:
- Ar (Androgen receptor) regulates transcription of [this gene product] [HTRIdb; PMID 20610535]

Target: Agbl4
Identifier: E4W7Y4